# Protein homeostasis > ubiquitin-proteasome system > N-degron pathways > Ac/N-degron pathway

Organism: Solanum lycopersicum
Source: MapMan bin assignment (PLAZA 5.0)

Protein homeostasis > ubiquitin-proteasome system > N-degron pathways > Ac/N-degron pathway > Doa10 E3 ubiquitin ligase complex (4):
- LOC101248401 (ubiquitin-conjugating enzyme E2 34)
- LOC101257809 (probable E3 ubiquitin ligase SUD1)
- LOC101266615 (ubiquitin-conjugating enzyme E2 32)
- LOC543683 (ubiquitin conjugating enzyme 2)

Identifier: 19.2.1.1
Parent bin: Protein homeostasis > ubiquitin-proteasome system > N-degron pathways
Child terms with annotated genes: Protein homeostasis > ubiquitin-proteasome system > N-degron pathways > Ac/N-degron pathway > Doa10 E3 ubiquitin ligase complex (4)
